Protein glycosylation in Megaselia scalaris

Class: Protein modification. Proteins placed by automatic annotation (unreviewed entries).

Member: alpha-1,3-mannosyl-glycoprotein 2-beta-N-acetylglucosaminyltransferase (EC 2.4.1.101). Genes: MESCA003556 (T1GJB1)
  N(4)-(alpha-D-Man-(1->3)-[alpha-D-Man-(1->3)-[alpha-D-Man-(1->6)]-alpha-D-Man-(1->6)]-beta-D-Man-(1->4)-beta-D-GlcNAc-(1->4)-beta-D-GlcNAc)-L-asparaginyl-[protein] (N-glucan mannose isomer 5A1,2) + UDP-N-acetyl-alpha-D-glucosamine = N(4)-{beta-D-GlcNAc-(1->2)-alpha-D-Man-(1->3)-[alpha-D-Man-(1->3)-[alpha-D-Man-(1->6)]-alpha-D-Man-(1->6)]-beta-D-Man-(1->4)-beta-D-GlcNAc-(1->4)-beta-D-GlcNAc}-L-asparaginyl-[protein] + UDP + H(+) [RHEA:11456]
Member: alpha-1,6-mannosyl-glycoprotein 2-beta-N-acetylglucosaminyltransferase (EC 2.4.1.143). Genes: MESCA001724 (T1GEG2), MESCA012472 (T1H6Z0)
  an N(4)-{beta-D-GlcNAc-(1->2)-alpha-D-Man-(1->3)-[alpha-D-Man-(1->6)]-beta-D-Man-(1->4)-beta-D-GlcNAc-(1->4)-beta-D-GlcNAc}-L-asparaginyl-[protein] + UDP-N-acetyl-alpha-D-glucosamine = N(4)-{beta-D-GlcNAc-(1->2)-alpha-D-Man-(1->3)-[beta-D-GlcNAc-(1->2)-alpha-D-Man-(1->6)]-beta-D-Man-(1->4)-beta-D-GlcNAc-(1->4)-beta-D-GlcNAc}-L-asparaginyl-[protein] + UDP + H(+) [RHEA:12941]
Member: dolichyl-phosphate-mannose--protein mannosyltransferase (EC 2.4.1.109). Genes: MESCA003646 (T1GJJ7), MESCA012510 (T1H728)
  a di-trans,poly-cis-dolichyl beta-D-mannosyl phosphate + L-seryl-[protein] = 3-O-(alpha-D-mannosyl)-L-seryl-[protein] + a di-trans,poly-cis-dolichyl phosphate + H(+) [RHEA:17377]
  a di-trans,poly-cis-dolichyl beta-D-mannosyl phosphate + L-threonyl-[protein] = 3-O-(alpha-D-mannosyl)-L-threonyl-[protein] + a di-trans,poly-cis-dolichyl phosphate + H(+) [RHEA:53396]
Member: galactosylgalactosylxylosylprotein 3-beta-glucuronosyltransferase (EC 2.4.1.135). Genes: MESCA001594 (T1GE36), MESCA009602 (T1H0C7)
  3-O-(beta-D-galactosyl-(1->3)-beta-D-galactosyl-(1->4)-beta-D-xylosyl)-L-seryl-[protein] + UDP-alpha-D-glucuronate = 3-O-(beta-D-GlcA-(1->3)-beta-D-Gal-(1->3)-beta-D-Gal-(1->4)-beta-D-Xyl)-L-seryl-[protein] + UDP + H(+) [RHEA:24168]
Member: GDP-Man:Man1GlcNAc2-PP-dolichol alpha-1,3-mannosyltransferase (EC 2.4.1.132); GDP-Man:Man2GlcNAc2-PP-dolichol alpha-1,6-mannosyltransferase (EC 2.4.1.257). Genes: MESCA004693 (T1GMC3)
  a beta-D-Man-(1->4)-beta-D-GlcNAc-(1->4)-alpha-D-GlcNAc-diphospho-di-trans,poly-cis-dolichol + GDP-alpha-D-mannose = an alpha-D-Man-(1->3)-beta-D-Man-(1->4)-beta-D-GlcNAc-(1->4)-alpha-D-GlcNAc-diphospho-di-trans,poly-cis-dolichol + GDP + H(+) [RHEA:29515]
  an alpha-D-Man-(1->3)-beta-D-Man-(1->4)-beta-D-GlcNAc-(1->4)-alpha-D-GlcNAc-diphospho-di-trans,poly-cis-dolichol + GDP-alpha-D-mannose = an alpha-D-Man-(1->3)-[alpha-D-Man-(1->6)]-beta-D-Man-(1->4)-beta-D-GlcNAc-(1->4)-alpha-D-GlcNAc-diphospho-di-trans,poly-cis-dolichol + GDP + H(+) [RHEA:29519]
Member: GDP-Man:Man3GlcNAc2-PP-dolichol alpha-1,2-mannosyltransferase (EC 2.4.1.131). Genes: MESCA012283 (T1H6F0)
  an alpha-D-Man-(1->3)-[alpha-D-Man-(1->6)]-beta-D-Man-(1->4)-beta-D-GlcNAc-(1->4)-alpha-D-GlcNAc-diphospho-di-trans,poly-cis-dolichol + 2 GDP-alpha-D-mannose = an alpha-D-Man-(1->2)-alpha-D-Man-(1->2)-alpha-D-Man-(1->3)-[alpha-D-Man-(1->6)]-beta-D-Man-(1->4)-beta-D-GlcNAc-(1->4)-alpha-D-GlcNAc-diphospho-di-trans,poly-cis-dolichol + 2 GDP + 2 H(+) [RHEA:29523]
Member: dolichyl-P-Man:Man7GlcNAc2-PP-dolichol alpha-1,6-mannosyltransferase (EC 2.4.1.260). Genes: MESCA003960 (T1GKD7)
  an alpha-D-Man-(1->2)-alpha-D-Man-(1->2)-alpha-D-Man-(1->3)-[alpha-D-Man-(1->2)-alpha-D-Man-(1->3)-alpha-D-Man-(1->6)]-beta-D-Man-(1->4)-beta-D-GlcNAc-(1->4)-alpha-D-GlcNAc-diphospho-di-trans,poly-cis-dolichol + a di-trans,poly-cis-dolichyl beta-D-mannosyl phosphate = an alpha-D-Man-(1->2)-alpha-D-Man-(1->2)-alpha-D-Man-(1->3)-[alpha-D-Man-(1->2)-alpha-D-Man-(1->3)-[alpha-D-Man-(1->6)]-alpha-D-Man-(1->6)]-beta-D-Man-(1->4)-beta-D-GlcNAc-(1->4)-alpha-D-GlcNAc-diphospho-di-trans,poly-cis-dolichol + a di-trans,poly-cis-dolichyl phosphate + H(+) [RHEA:29535]
Member. Genes: MESCA009466 (T1H004)
  3-O-[beta-D-Xyl-(1->4)-Rib-ol-P-Rib-ol-P-3-beta-D-GalNAc-(1->3)-beta-D-GlcNAc-(1->4)-(O-6-P-alpha-D-Man)]-Thr-[protein] + UDP-alpha-D-glucuronate = 3-O-[beta-D-GlcA-(1->3)-beta-D-Xyl-(1->4)-Rib-ol-P-Rib-ol-P-3-beta-D-GalNAc-(1->3)-beta-D-GlcNAc-(1->4)-(O-6-P-alpha-D-Man)]-Thr-[protein] + UDP + H(+) [RHEA:46860]
Member: polypeptide N-acetylgalactosaminyltransferase (EC 2.4.1.41). Genes: MESCA006563 (T1GSB1)
  L-threonyl-[protein] + UDP-N-acetyl-alpha-D-galactosamine = a 3-O-[N-acetyl-alpha-D-galactosaminyl]-L-threonyl-[protein] + UDP + H(+) [RHEA:52424]
  L-seryl-[protein] + UDP-N-acetyl-alpha-D-galactosamine = a 3-O-[N-acetyl-alpha-D-galactosaminyl]-L-seryl-[protein] + UDP + H(+) [RHEA:23956]
Member: peptide-O-fucosyltransferase (EC 2.4.1.221). Genes: MESCA009688 (T1H0K8)
  L-seryl-[protein] + GDP-beta-L-fucose = 3-O-(alpha-L-fucosyl)-L-seryl-[protein] + GDP + H(+) [RHEA:63644]
  L-threonyl-[protein] + GDP-beta-L-fucose = 3-O-(alpha-L-fucosyl)-L-threonyl-[protein] + GDP + H(+) [RHEA:70491]
Member: polyprenal reductase (EC 1.3.1.94). Genes: MESCA000693 (T1GBQ6)
  a di-trans,poly-cis-dolichal + NADP(+) = a di-trans,poly-cis-polyprenal + NADPH + H(+) [RHEA:80727]
Other members. Genes: MESCA000687 (T1GBQ0), MESCA001325 (T1GDE0), MESCA001537 (T1GDY4), MESCA002530 (T1GGK8), MESCA003011 (T1GHU9), MESCA003795 (T1GJY5), MESCA003923 (T1GKA4), MESCA005356 (T1GP40), MESCA010906 (T1H3S0), MESCA012683 (T1H7E6)
